Valine, leucine, and isoleucine metabolism in Corynebacterium aurimucosum ATCC 700975
Subsystem of AGORA2 Corynebacterium aurimucosum ATCC 700975, a genome-scale metabolic model of Corynebacterium aurimucosum ATCC 700975, version 2.01. It holds 30 reactions and 23 genes.

1. 3-hydroxyisobutyryl-CoA hydrolase, EC 3.1.2.4
   (S)-3-Hydroxyisobutyryl-CoA + H2O → 3-hydroxy-2-methylpropanoate + CoA + H+  (cytosol)
   Genes: (g.2212.peg.2537 or g.2212.peg.2105) or (g.2212.peg.2537 or g.2212.peg.2105)
   MetaNetX MNXR32754

2. 3 hydroxyisobutyrate dehydrogenase, EC 1.1.1.31
   3-hydroxy-2-methylpropanoate + NAD+ → 2-methyl-3-oxopropanoate + H+ + NADH  (cytosol)
   Genes: g.2212.peg.2545 or g.2212.peg.2375 or g.2212.peg.2545
   MetaNetX MNXR2960

3. methylmalonate-semialdehyde dehydrogenase, EC 1.2.1.27
   2-methyl-3-oxopropanoate + CoA + NAD+ → CO2 + NADH + Propanoyl-CoA  (cytosol)
   Genes: g.2212.peg.2568
   MetaNetX MNXR3609

4. 3-methylbutanoyl-CoA:enzyme N6-(dihydrolipoyl)lysine, EC 2.3.1.168
   dihydrolipoamide + Isovaleryl-CoA ⇌ S-(2-Methylbutanoyl)-dihydrolipoamide + CoA  (cytosol)
   Genes: g.2212.peg.258
   MetaNetX MNXR80105

5. (S)-2-methylbutanoyl-CoA:enzyme N6-(dihydrolipoyl)lysine S-(2-methylbutanoyl)transferase, EC 2.3.1.168
   2-methylbutanoyl-CoA(4-) + dihydrolipoamide ⇌ S-(2-Methylbutanoyl)-dihydrolipoamide + CoA  (cytosol)
   Genes: g.2212.peg.258
   MetaNetX MNXR80058

6. dihydroxy-acid dehydratase (2,3-dihydroxy-3-methylbutanoate), EC 4.2.1.9
   (R)-2,3-Dihydroxy-3-methylbutanoate → 3-methyl-2-oxobutanoate + H2O  (cytosol)
   Genes: 548476.7.208.peg
   MetaNetX MNXR68691

7. 3-methyl-2-oxobutanoate synthase, EC 2.3.3.13, 4.1.3.12
   3-Carboxy-3-hydroxy-4-methylpentanoate + CoA + H+ ⇌ 3-methyl-2-oxobutanoate + Acetyl-CoA + H2O  (cytosol)
   Genes: 548476.7.1715.peg
   MetaNetX MNXR3135

8. Valine Transaminase, EC 2.6.1.42, 2.6.1.6
   2-Oxoglutarate + L-valine ⇌ 3-methyl-2-oxobutanoate + L-glutamate  (cytosol)
   Genes: 548476.7.2092_18.peg
   KEGG R01214; MetaNetX MNXR96230

9. Isoleucine Transaminase, EC 2.6.1.42
   2-Oxoglutarate + L-isoleucine ⇌ 3-methyl-2-oxopentanoate + L-glutamate  (cytosol)
   Genes: 548476.7.2092_18.peg
   Rhea 24804; KEGG R02199; MetaNetX MNXR96228

10. 2-oxoisovalerate dehydrogenase (acylating; 3-methyl-2-oxopentanoate), EC 1.2.1.25
   3-methyl-2-oxopentanoate + CoA + NAD+ → 2-methylbutanoyl-CoA(4-) + CO2 + NADH  (cytosol)
   MetaNetX MNXR79602

11. Leucine Transaminase, EC 2.6.1.42, 2.6.1.6, 2.6.1.67
   2-Oxoglutarate + L-leucine ⇌ 4-methyl-2-oxopentanoate + L-glutamate  (cytosol)
   Genes: 548476.7.2092_18.peg
   Rhea 18324; KEGG R01090; MetaNetX MNXR96229

12. 2-methylpropanoyl-coa[c]:enzyme N6-(dihydrolipoyl)lysine, EC 2.3.1.168
   dihydrolipoamide + isobutyryl-CoA(4-) ⇌ S-(2-Methylpropanoyl)-dihydrolipoamide + CoA  (cytosol)
   Genes: g.2212.peg.258
   MetaNetX MNXR79575

13. (2R,3S)-3-methylmalate:NAD+ oxidoreductase
   D-erythro-3-Methylmalate + NAD+ → 2-Oxobutanoate + CO2 + NADH  (cytosol)
   Genes: 548476.7.200.peg

14. (S)-2-Aceto-2-hydroxybutanoate pyruvate-lyase (carboxylating), EC 2.2.1.6
   2-Oxobutanoate + Hydroxy ethyl Thiamin diphosphate ⇌ (S)-2-Aceto-2-hydroxybutanoate + Thiamine diphosphate  (cytosol)
   Genes: 548476.7.205_7.peg or 548476.7.206_6.peg
   MetaNetX MNXR79679

15. (S)-2-Aceto-2-hydroxybutanoate isomerase, EC 1.1.1.86, 5.4.99.3
   (S)-2-Aceto-2-hydroxybutanoate ⇌ (R)-3-Hydroxy-3-methyl-2-oxopentanoate  (cytosol)
   Genes: g.2212.peg.158 or g.2212.peg.158
   MetaNetX MNXR76597

16. (R)-2,3-Dihydroxy-3-methylpentanoate:NADP+ oxidoreductase, EC 1.1.1.86
   (R)-2,3-Dihydroxy-3-methylpentanoate + NADP+ ⇌ (R)-3-Hydroxy-3-methyl-2-oxopentanoate + H+ + NADPH  (cytosol)
   Genes: g.2212.peg.158 or g.2212.peg.158
   MetaNetX MNXR83171

17. ketol-acid reductoisomerase (2-Acetolactate), EC 1.1.1.86
   (S)-2-Aceto-2-hydroxybutanoate + H+ + NADPH ⇌ (R)-2,3-Dihydroxy-3-methylpentanoate + NADP+  (cytosol)
   Genes: 548476.7.204.peg

18. Dihydroxy-acid dehydratase (2,3-dihydroxy-3-methylpentanoate), EC 4.2.1.9
   (R)-2,3-Dihydroxy-3-methylpentanoate → 3-methyl-2-oxopentanoate + H2O  (cytosol)
   Genes: 548476.7.208.peg
   MetaNetX MNXR79704

19. pyruvatethiamin diphosphate acetaldehydetransferase, EC 2.2.1.6
   H+ + Pyruvate + Thiamine diphosphate → CO2 + Hydroxy ethyl Thiamin diphosphate  (cytosol)
   Genes: 548476.3.peg.1163 or 548476.3.peg.1164
   MetaNetX MNXR73600

20. 2-Acetolactate pyruvate-lyase (carboxylating), EC 2.2.1.6
   (S)-2-Acetolactate + Thiamine diphosphate ⇌ Hydroxy ethyl Thiamin diphosphate + Pyruvate  (cytosol)
   Genes: 548476.7.205_7.peg or 548476.7.206_6.peg
   MetaNetX MNXR70454

21. Lipoamide synthase, EC 1.2.4.1
   S-Acetyldihydrolipoamide + Thiamine diphosphate → Hydroxy ethyl Thiamin diphosphate + lipoamide  (cytosol)
   Genes: g.2212.peg.641
   MetaNetX MNXR79609

22. 3-isopropylmalate dehydrogenase (EC 1.1.1.85)
   3-Carboxy-2-hydroxy-4-methylpentanoate + NAD+ ⇌ 3-Carboxy-4-methyl-2-oxopentanoate + H+ + NADH  (cytosol)
   Genes: 548476.7.200.peg
   MetaNetX MNXR3132

23. 2-Oxo-4-methyl-3-carboxypentanoate decarboxylation, EC 1.1.1.85
   3-Carboxy-4-methyl-2-oxopentanoate + H+ → 4-methyl-2-oxopentanoate + CO2  (cytosol)
   MetaNetX MNXR3962

24. 3-isopropylmalate dehydratase, EC 4.2.1.33
   3-Carboxy-2-hydroxy-4-methylpentanoate ⇌ 2-Isopropylmaleate + H2O  (cytosol)
   Genes: 548476.7.177_16.peg or 548476.7.178_15.peg
   MetaNetX MNXR3134

25. 2-isopropylmalate hydratase, EC 4.2.1.33
   2-Isopropylmaleate + H2O ⇌ 3-Carboxy-3-hydroxy-4-methylpentanoate  (cytosol)
   Genes: 548476.7.177_16.peg or 548476.7.178_15.peg
   MetaNetX MNXR3133

26. ketol-acid reductoisomerase (2,3-dihydroxy-3-methylbutanoate), EC 1.1.1.86
   (R)-2,3-Dihydroxy-3-methylbutanoate + NADP+ ⇌ (S)-2-Acetolactate + H+ + NADPH  (cytosol)
   Genes: 548476.7.204.peg
   MetaNetX MNXR69294

27. (S)-2-Acetolactate isomerase, EC 5.4.99.3, 1.1.1.86
   (S)-2-Acetolactate ⇌ 2-Oxo-3-hydroxyisovalerate  (cytosol)
   Genes: 548476.7.204.peg
   MetaNetX MNXR74397

28. ketol-acid reductoisomerase (2,3-dihydroxy-3-methylbutanoate), EC 1.1.1.86
   (R)-2,3-Dihydroxy-3-methylbutanoate + NADP+ ⇌ 2-Oxo-3-hydroxyisovalerate + H+ + NADPH  (cytosol)
   Genes: 548476.7.204.peg
   MetaNetX MNXR74267

29. 2-Methylacetyl-CoA thiolase, EC 2.3.1.16
   2-methylacetoacetyl-CoA(4-) + CoA → Acetyl-CoA + Propanoyl-CoA  (cytosol)
   Genes: g.2212.peg.1139 or g.2212.peg.2293 or g.2212.peg.2232 or g.2212.peg.2471
   MetaNetX MNXR342

30. methylmalonate-semialdehyde dehydrogenase (malonic semialdehyde), EC 1.2.1.27
   CoA + 3-oxopropanoate + NAD+ → Acetyl-CoA + CO2 + NADH  (cytosol)
   Genes: g.2212.peg.2568
   MetaNetX MNXR3607

Genes: g.2212.peg.158, g.2212.peg.258, g.2212.peg.2537, g.2212.peg.2105, 548476.7.1715.peg, 548476.7.205_7.peg, 548476.7.206_6.peg, 548476.3.peg.1163, 548476.3.peg.1164, 548476.7.204.peg, 548476.7.208.peg, g.2212.peg.2545, g.2212.peg.2375, 548476.7.2092_18.peg, 548476.7.200.peg, 548476.7.177_16.peg, 548476.7.178_15.peg, g.2212.peg.641, g.2212.peg.1139, g.2212.peg.2293, g.2212.peg.2232, g.2212.peg.2471, g.2212.peg.2568